Pyridoxine 5'-phosphate biosynthesis in Rhizobium altiplani

Class: Cofactor biosynthesis. Proteins placed by automatic annotation (unreviewed entries).

Sub-pathway: pyridoxine 5'-phosphate from D-erythrose 4-phosphate
Step 4 of 5: 4-hydroxythreonine-4-phosphate dehydrogenase (EC 1.1.1.262). Genes: pdxA (AS026_24350, A0A109J282)
  4-(phosphooxy)-L-threonine + NAD(+) = 3-amino-2-oxopropyl phosphate + CO2 + NADH [RHEA:32275]
Step 5 of 5: pyridoxine 5'-phosphate synthase (EC 2.6.99.2). Genes: pdxJ (AS026_13700, A0A109JDP1)
  3-amino-2-oxopropyl phosphate + 1-deoxy-D-xylulose 5-phosphate = pyridoxine 5'-phosphate + phosphate + 2 H2O + H(+) [RHEA:15265]
